MapMan bin: Protein biosynthesis > organelle machinery > plastidial ribosome biogenesis > large ribosomal subunit proteome > component uL29c
Species: Arabidopsis thaliana
Database: MapMan bin assignment (MapMan store resource 532)
Identifier: 17.6.2.2.25
Parent bin: Protein biosynthesis > organelle machinery > plastidial ribosome biogenesis > large ribosomal subunit proteome

Genes assigned to this bin (1):
- AT5G65220 (Ribosomal L29 family protein)
